Riboflavin biosynthesis in Pseudorhodobacter turbinis

Class: Cofactor biosynthesis. Proteins placed by automatic annotation (unreviewed entries).

Sub-pathway: 2-hydroxy-3-oxobutyl phosphate from D-ribulose 5-phosphate
Step 1 of 1: 3,4-dihydroxy-2-butanone-4-phosphate synthase (EC 4.1.99.12). Genes: ribB (EOK75_19775, A0A4P8ELN4)
  D-ribulose 5-phosphate = (2S)-2-hydroxy-3-oxobutyl phosphate + formate + H(+) [RHEA:18457]

Sub-pathway: 5-amino-6-(D-ribitylamino)uracil from GTP
Step 1 of 4: GTP cyclohydrolase II (EC 3.5.4.25). Genes: ribA (EOK75_07980, A0A4P8EG46)
  GTP + 4 H2O = 2,5-diamino-6-hydroxy-4-(5-phosphoribosylamino)-pyrimidine + formate + 2 phosphate + 3 H(+) [RHEA:23704]
Step 2 of 4: diaminohydroxyphosphoribosylaminopyrimidine deaminase (EC 3.5.4.26); 5-amino-6-(5-phosphoribosylamino)uracil reductase (EC 1.1.1.193). Genes: ribD (EOK75_14675, A0A4P8EJK6)
  2,5-diamino-6-hydroxy-4-(5-phosphoribosylamino)-pyrimidine + H2O + H(+) = 5-amino-6-(5-phospho-D-ribosylamino)uracil + NH4(+) [RHEA:21868]
  5-amino-6-(5-phospho-D-ribitylamino)uracil + NADP(+) = 5-amino-6-(5-phospho-D-ribosylamino)uracil + NADPH + H(+) [RHEA:17845]

Sub-pathway: riboflavin from 2-hydroxy-3-oxobutyl phosphate and 5-amino-6-(D-ribitylamino)uracil
Step 1 of 2: 6,7-dimethyl-8-ribityllumazine synthase (EC 2.5.1.78). Genes: ribH (EOK75_07840, A0A4P8EFR7), ribH (EOK75_19780, A0A4V1E1E9)
  (2S)-2-hydroxy-3-oxobutyl phosphate + 5-amino-6-(D-ribitylamino)uracil = 6,7-dimethyl-8-(1-D-ribityl)lumazine + phosphate + 2 H2O + H(+) [RHEA:26152]
